MapMan bin: Protein biosynthesis > ribosome biogenesis > rRNA biosynthesis > post-transcriptional rRNA modification > methylation > rRNA adenosine dimethylase (DIM1B)
Species: Phyllostachys edulis
Database: MapMan bin assignment (PLAZA 5.0)
Identifier: 17.1.1.2.1.2
Parent bin: Protein biosynthesis > ribosome biogenesis > rRNA biosynthesis > post-transcriptional rRNA modification > methylation

Genes assigned to this bin (1):
- PH02Gene40235
